Metabolic network seed_Seed272561_1 of Chlamydia trachomatis serovar D (strain ATCC VR-885 / DSM 19411 / UW-3/Cx): one group of reactions.

- AMP phosphoribohydrolase (rxn00131): alpha-D-ribofuranose 5-phosphate + adenine <=> AMP + 2 H(+) + H2O [cytoplasm]. Genes: peg.768

Group: Hydrolases: glycosylases (EC 3.2)
